One subsystem of Path2Models BMID000000140699, a genome-scale metabolic model of Micromonospora sp. (strain L5): 20 reactions and 15 genes.
The model assigns no subsystems; reactions are grouped by the KEGG pathway of their KEGG reaction, so a group may be only a fragment of its pathway. Arrows are two-way because the pipeline did not curate directions.

1. Pyridoxamine-5'-phosphate:oxygen oxidoreductase (deaminating), EC 1.4.3.5
   H2O + pyridoxamine 5'-phosphate(1-) + dioxygen <=> NH4(+) + pyridoxal 5'-phosphate + hydrogen peroxide  (intracellular)
   Genes: ML5_0707 or MetaCyc_GHVN_5405_MONOMER or MetaCyc_GHVN_720_MONOMER

2. Pyridoxamine:oxygen oxidoreductase (deaminating), EC 1.4.3.5
   H2O + dioxygen + pyridoxaminium(1+) <=> NH4(+) + hydrogen peroxide + pyridoxal  (intracellular)
   Genes: ML5_0707

3. ATP:pyridoxal 5'-phosphotransferase, EC 2.7.1.35
   H(+) + pyridoxal 5'-phosphate + ADP <=> ATP + pyridoxal  (intracellular)
   Genes: ML5_5200 or MetaCyc_GHVN_5259_MONOMER

4. Pyridoxine:oxygen oxidoreductase (deaminating), EC 1.1.3.12, 1.4.3.5
   dioxygen + pyridoxine <=> hydrogen peroxide + pyridoxal  (intracellular)
   Genes: ML5_0707

5. Pyridoxine:NADP+ 4-oxidoreductase, EC 1.1.1.65
   H(+) + pyridoxal + NADPH <=> pyridoxine + NADP(+)  (intracellular)
   Genes: ML5_0707

6. ATP:pyridoxine 5'-phosphotransferase, EC 2.7.1.-, 2.7.1.35
   H(+) + pyridoxine 5'-phosphate(2-) + ADP <=> ATP + pyridoxine  (intracellular)
   Genes: ML5_5200

7. pyridoxine-5'-phosphate phosphohydrolase, EC 3.1.3.74
   H2O + pyridoxine 5'-phosphate(2-) <=> pyridoxine + phosphate  (intracellular)
   Genes: ML5_5200

8. pyridoxal-5'-phosphate phosphohydrolase, EC 3.1.3.74
   pyridoxal + phosphate <=> pyridoxal 5'-phosphate + H2O  (intracellular)
   Genes: ML5_5200

9. Pyridoxal 5-phosphate synthase, EC 4.3.3.6
   H(+) + pyridoxal 5'-phosphate + 3 H2O + L-glutamate + phosphate <=> D-ribulose 5-phosphate(2-) + L-glutamine zwitterion + D-glyceraldehyde 3-phosphate  (intracellular)
   Genes: ML5_2372 or ML5_2371

10. Pyridoxine 5-phosphate:oxygen oxidoreductase, EC 1.4.3.5
   dioxygen + pyridoxine 5'-phosphate(2-) <=> pyridoxal 5'-phosphate + hydrogen peroxide  (intracellular)
   Genes: ML5_0707 or MetaCyc_GHVN_720_MONOMER

11. Pyridoxal:NAD+ 4-oxidoreductase, EC 1.1.1.107
   H(+) + NADH(2-) + 4-pyridoxolactone <=> pyridoxal + NAD(+)  (intracellular)
   Genes: MetaCyc_GHVN_4118_MONOMER

12. NAD-dependent threonine 4-phosphate dehydrogenase, EC 1.1.1.262
   2 H(+) + NADH(2-) + (2S)-2-amino-3-oxo-4-(phosphonatooxy)butanoate <=> 4-(phosphonooxy)-L-threonine + NAD(+)  (intracellular)

13. 4-phospho-D-erythronate:NAD+ 2-oxidoreductase, EC 1.1.1.290
   H(+) + NADH(2-) + (R)-3-hydroxy-2-oxo-4-(phosphonatoooxy)butanoate <=> 4-O-phosphonato-D-erythronate(3-) + NAD(+)  (intracellular)
   Genes: MetaCyc_GHVN_1575_MONOMER

14. D-erythrose 4-phosphate:NAD+ oxidoreductase, EC 1.2.1.72
   H2O + D-erythrose 4-phosphate(2-) + NAD(+) <=> 2 H(+) + NADH(2-) + 4-O-phosphonato-D-erythronate(3-)  (intracellular)
   Genes: MetaCyc_GHVN_4022_MONOMER

15. O-Phospho-4-hydroxy-L-threonine phospho-lyase (adding water), EC 4.2.3.1
   H2O + 4-(phosphonooxy)-L-threonine <=> 4-hydroxy-L-threonine + phosphate  (intracellular)
   Genes: ML5_1389 or ML5_2739 or ML5_3153

16. O-Phospho-4-hydroxy-L-threonine:2-oxoglutarate aminotransferase, EC 2.6.1.52
   2-oxoglutarate + 4-(phosphonooxy)-L-threonine <=> (R)-3-hydroxy-2-oxo-4-(phosphonatoooxy)butanoate + L-glutamate  (intracellular)
   Genes: ML5_0705 or MetaCyc_GHVN_718_MONOMER

17. ATP:pyridoxal 5'-phosphotransferase, EC 2.7.1.35
   H(+) + pyridoxamine 5'-phosphate(1-) + ADP <=> ATP + pyridoxaminium(1+)  (intracellular)
   Genes: ML5_5200 or MetaCyc_GHVN_5259_MONOMER

18. pyridoxamine-5'-phosphate phosphohydrolase, EC 3.1.3.74
   H2O + pyridoxamine 5'-phosphate(1-) <=> pyridoxaminium(1+) + phosphate  (intracellular)
   Genes: ML5_5200

19. R07406, EC 1.1.1.262
   2 H(+) + (2S)-2-amino-3-oxo-4-(phosphonatooxy)butanoate <=> 3-ammonio-2-oxopropyl phosphate(1-) + CO(2)  (intracellular)

20. pyridoxine 5'-phosphate synthase, EC 2.6.99.2
   H(+) + 2 H2O + pyridoxine 5'-phosphate(2-) + phosphate <=> 3-ammonio-2-oxopropyl phosphate(1-) + 1-deoxy-D-xylulose 5-phosphate(2-)  (intracellular)

Subsystem: Vitamin B6 metabolism